Organism: Sphingomonas pokkalii. Proteins placed by automatic annotation (unreviewed entries).

Sub-pathway: protein N(6)-(lipoyl)lysine from octanoyl-[acyl-carrier-protein]
Step 1 of 2: lipoyl(octanoyl) transferase (EC 2.3.1.181). Genes: lipB (DD559_09945, A0A2U0SJB7)
  octanoyl-[ACP] + L-lysyl-[protein] = N(6)-octanoyl-L-lysyl-[protein] + holo-[ACP] + H(+) [RHEA:17665]
Step 2 of 2: lipoyl synthase (EC 2.8.1.8). Genes: lipA (DD559_07845, A0A2U0SJ73)
  [[Fe-S] cluster scaffold protein carrying a second [4Fe-4S](2+) cluster] + N(6)-octanoyl-L-lysyl-[protein] + 2 oxidized [2Fe-2S]-[ferredoxin] + 2 S-adenosyl-L-methionine + 4 H(+) = [[Fe-S] cluster scaffold protein] + N(6)-[(R)-dihydrolipoyl]-L-lysyl-[protein] + 4 Fe(3+) + 2 hydrogen sulfide + 2 5'-deoxyadenosine + 2 L-methionine + 2 reduced [2Fe-2S]-[ferredoxin] [RHEA:16585]

Pathway: protein lipoylation via endogenous pathway (protein modification) in Sphingomonas pokkalii.
